# Butanoate metabolism - Numenius arquata (Eurasian curlew)
KEGG pathway narq00650
Organism: Numenius arquata (Eurasian curlew) (Eukaryotes > Animals > Birds > other Neoaves)
Projected from a reference pathway through KEGG orthologs, so not all of it need apply to this organism.
Only part of this genome's gene assignments is listed here.
Class: Metabolism > Carbohydrate metabolism

## GABA (gamma-Aminobutyrate) shunt (module M00027, complete in this genome)
1. L-Glutamate => 4-Aminobutanoate. L-Glutamate <=> 4-Aminobutanoate + CO2 (R00261, EC 4.1.1.15). Catalysed by glutamate decarboxylase: GAD1 (141463511), GAD2 (141470674).
2. 4-Aminobutanoate <=> Succinate semialdehyde. 4-Aminobutanoate + 2-Oxoglutarate <=> Succinate semialdehyde + L-Glutamate (R01648, EC 2.6.1.19). Catalysed by 4-aminobutyrate aminotransferase / (S)-3-amino-2-methylpropionate transaminase: ABAT (141471614).
3. Succinate semialdehyde => Succinate. Succinate semialdehyde + NAD+ + H2O <=> Succinate + NADH + H+ (R00713, EC 1.2.1.24). Catalysed by succinate-semialdehyde dehydrogenase: ALDH5A1 (141463707).

## Ketone body biosynthesis, acetyl-CoA => acetoacetate/3-hydroxybutyrate/acetone (module M00088, partly present)
1. Acetyl-CoA <=> Acetoacetyl-CoA. 2 Acetyl-CoA <=> CoA + Acetoacetyl-CoA (R00238, EC 2.3.1.9). Catalysed by acetyl-CoA C-acetyltransferase: ACAT2 (141462445), ACAT1 (141471953).
2. Acetoacetyl-CoA + Acetyl-CoA => (S)-3-Hydroxy-3-methylglutaryl-CoA. (S)-3-Hydroxy-3-methylglutaryl-CoA + CoA <=> Acetyl-CoA + H2O + Acetoacetyl-CoA (R01978, EC 2.3.3.10). Catalysed by hydroxymethylglutaryl-CoA synthase: HMGCS2 (141467373), 141476629, HMGCS1 (141477211).
3. (S)-3-Hydroxy-3-methylglutaryl-CoA => Acetoacetate + Acetyl-CoA. (S)-3-Hydroxy-3-methylglutaryl-CoA <=> Acetyl-CoA + Acetoacetate (R01360, EC 4.1.3.4). Catalysed by hydroxymethylglutaryl-CoA lyase: HMGCLL1 (141468294), HMGCL (141474164).
4. Acetoacetate <=> (R)-3-Hydroxybutanoate. (R)-3-Hydroxybutanoate + NAD+ <=> Acetoacetate + NADH + H+ (R01361, EC 1.1.1.30). Catalysed by 3-hydroxybutyrate dehydrogenase: BDH1 (141468313), 141468564.
5. From the product of step 3: Acetoacetate => Acetone. Reaction R01366.

## Further reactions
  Acetoacetate <=> Acetoacetyl-CoA. Succinyl-CoA + Acetoacetate <=> Succinate + Acetoacetyl-CoA (R00410, EC 2.8.3.5). Catalysed by 3-oxoacid CoA-transferase: OXCT1 (141477625).
  Acetoacetate => Acetoacetyl-CoA. ATP + Acetoacetate + CoA <=> AMP + Diphosphate + Acetoacetyl-CoA (R01357, EC 6.2.1.16). Catalysed by acetoacetyl-CoA synthetase: AACS (141472438).
  Butanoyl-CoA => Crotonoyl-CoA. Butanoyl-CoA + FAD <=> FADH2 + Crotonoyl-CoA (R01175, EC 1.3.8.1). Catalysed by butyryl-CoA dehydrogenase: ACADS (141472362).
  Crotonoyl-CoA <=> (S)-3-Hydroxybutanoyl-CoA. (S)-3-Hydroxybutanoyl-CoA <=> Crotonoyl-CoA + H2O (R03026, EC 4.2.1.17). Catalysed by enoyl-CoA hydratase: ECHS1 (141469275); enoyl-CoA hydratase / 3-hydroxyacyl-CoA dehydrogenase / 3,2-trans-enoyl-CoA isomerase: EHHADH (141468362); enoyl-CoA hydratase / long-chain 3-hydroxyacyl-CoA dehydrogenase: HADHA (141468793).
  (S)-3-Hydroxybutanoyl-CoA <=> Acetoacetyl-CoA. (S)-3-Hydroxybutanoyl-CoA + NAD+ <=> Acetoacetyl-CoA + NADH + H+ (R01975, EC 1.1.1.35). Catalysed by 3-hydroxyacyl-CoA dehydrogenase: HADH (141464494); enoyl-CoA hydratase / 3-hydroxyacyl-CoA dehydrogenase / 3,2-trans-enoyl-CoA isomerase: EHHADH.
  2-Oxoglutarate => 2-Hydroxyglutarate. 2-Hydroxyglutarate + FAD <=> 2-Oxoglutarate + FADH2 (R03534, EC 1.1.99.2). Catalysed by 2-hydroxyglutarate dehydrogenase: L2HGDH (141466194).

## Modules complete in this genome
  GABA (gamma-Aminobutyrate) shunt (M00027)
